Organism: Crystallibacter crystallopoietes. Proteins placed by automatic annotation (unreviewed entries).

Sub-pathway: L-homocysteine from O-succinyl-L-homoserine
Step 1 of 1. Genes: metZ (SAMN04489742_2906, A0A1H1EF96)
  O-succinyl-L-homoserine + hydrogen sulfide = L-homocysteine + succinate [RHEA:27826]

Sub-pathway: L-homoserine from L-aspartate
Step 1 of 3: aspartate kinase (EC 2.7.2.4). Genes: SAMN04489742_1771 (A0A1H1C6V2), SAMN04489742_2074 (A0A1H1CSW5), SAMN04489742_3753 (A0A1H1G015)
  L-aspartate + ATP = 4-phospho-L-aspartate + ADP [RHEA:23776]
Step 3 of 3: homoserine dehydrogenase (EC 1.1.1.3). Genes: SAMN04489742_3523 (A0A1H1FLV5)
  L-homoserine + NAD(+) = L-aspartate 4-semialdehyde + NADH + H(+) [RHEA:15757]
  L-homoserine + NADP(+) = L-aspartate 4-semialdehyde + NADPH + H(+) [RHEA:15761]

Sub-pathway: L-methionine from L-homocysteine (MetE route)
Step 1 of 1: 5-methyltetrahydropteroyltriglutamate--homocysteine S-methyltransferase (EC 2.1.1.14). Genes: metE (SAMN04489742_3977, A0A1H1GCJ3)
  5-methyltetrahydropteroyltri-L-glutamate + L-homocysteine = tetrahydropteroyltri-L-glutamate + L-methionine [RHEA:21196]

Sub-pathway: O-acetyl-L-homoserine from L-homoserine
Step 1 of 1: homoserine O-acetyltransferase (EC 2.3.1.31). Genes: metXA (SAMN04489742_4624, A0A1H1H6U6)
  L-homoserine + acetyl-CoA = O-acetyl-L-homoserine + CoA [RHEA:13701]

Pathway: L-methionine biosynthesis via de novo pathway (amino-acid biosynthesis) in Crystallibacter crystallopoietes.
